augustus_masked-scaffold14781-abinit-gene-0.1 targets (part 6 of 7)
Eragrostis tef, PlantRegMap

Method: promoter scan with the factor's binding motif, no further support

Genes with the motif in their promoter, continued:
maker-scaffold6986-augustus-gene-1.24, maker-scaffold6986-snap-gene-0.54, maker-scaffold6986-snap-gene-1.33, maker-scaffold700-augustus-gene-0.34, maker-scaffold7005-augustus-gene-0.31, maker-scaffold7009-augustus-gene-2.27, maker-scaffold7012-augustus-gene-0.26, maker-scaffold7013-snap-gene-1.11, maker-scaffold7017-snap-gene-0.31, maker-scaffold702-augustus-gene-0.14, maker-scaffold7020-snap-gene-0.28, maker-scaffold7030-snap-gene-0.47, maker-scaffold7030-snap-gene-0.52, maker-scaffold7030-snap-gene-0.54, maker-scaffold7034-snap-gene-0.39, maker-scaffold7035-augustus-gene-0.9, maker-scaffold7039-snap-gene-0.36, maker-scaffold705-snap-gene-0.8, maker-scaffold7054-snap-gene-0.6, maker-scaffold7054-snap-gene-0.7, maker-scaffold7057-snap-gene-0.37, maker-scaffold7058-augustus-gene-0.27, maker-scaffold7062-snap-gene-0.17, maker-scaffold7069-augustus-gene-1.40, maker-scaffold7069-snap-gene-0.35,
maker-scaffold7075-augustus-gene-0.20, maker-scaffold7076-snap-gene-0.30, maker-scaffold708-augustus-gene-1.2, maker-scaffold7085-augustus-gene-0.43, maker-scaffold7092-augustus-gene-0.10, maker-scaffold7097-augustus-gene-0.11, maker-scaffold71-augustus-gene-0.32, maker-scaffold7102-snap-gene-0.11, maker-scaffold7109-snap-gene-0.32, maker-scaffold711-augustus-gene-0.33, maker-scaffold7119-snap-gene-0.28, maker-scaffold7126-augustus-gene-0.39, maker-scaffold7126-augustus-gene-0.41, maker-scaffold7126-augustus-gene-0.42, maker-scaffold7128-snap-gene-1.27, maker-scaffold7145-snap-gene-0.50, maker-scaffold7152-snap-gene-0.15, maker-scaffold7156-augustus-gene-0.44, maker-scaffold7158-augustus-gene-0.46, maker-scaffold7159-snap-gene-0.28, maker-scaffold716-augustus-gene-0.11, maker-scaffold7162-snap-gene-0.24, maker-scaffold7165-snap-gene-0.31, maker-scaffold7167-augustus-gene-0.42, maker-scaffold7167-augustus-gene-1.13,
maker-scaffold7170-augustus-gene-0.30, maker-scaffold7178-snap-gene-0.22, maker-scaffold718-augustus-gene-0.43, maker-scaffold7180-augustus-gene-0.18, maker-scaffold7182-snap-gene-0.15, maker-scaffold7186-snap-gene-0.40, maker-scaffold719-augustus-gene-0.32, maker-scaffold7192-augustus-gene-0.40, maker-scaffold7192-snap-gene-0.46, maker-scaffold72-augustus-gene-0.20, maker-scaffold72-augustus-gene-1.26, maker-scaffold7202-snap-gene-0.37, maker-scaffold7205-augustus-gene-0.30, maker-scaffold7208-snap-gene-0.35, maker-scaffold721-augustus-gene-0.29, maker-scaffold7216-snap-gene-0.37, maker-scaffold722-augustus-gene-4.41, maker-scaffold722-snap-gene-3.36, maker-scaffold7220-snap-gene-0.37, maker-scaffold7232-augustus-gene-0.26, maker-scaffold7242-snap-gene-0.28, maker-scaffold7245-snap-gene-0.44, maker-scaffold7249-snap-gene-0.31, maker-scaffold725-augustus-gene-0.36, maker-scaffold725-augustus-gene-0.38,
maker-scaffold725-snap-gene-1.32, maker-scaffold7250-snap-gene-0.24, maker-scaffold7258-snap-gene-0.30, maker-scaffold7262-snap-gene-0.17, maker-scaffold7269-augustus-gene-0.12, maker-scaffold728-augustus-gene-0.36, maker-scaffold728-snap-gene-0.39, maker-scaffold7282-augustus-gene-0.54, maker-scaffold7282-snap-gene-0.60, maker-scaffold7284-augustus-gene-1.23, maker-scaffold73-snap-gene-0.42, maker-scaffold730-augustus-gene-0.10, maker-scaffold7301-snap-gene-0.22, maker-scaffold7316-augustus-gene-0.12, maker-scaffold732-augustus-gene-0.22, maker-scaffold7338-augustus-gene-0.33, maker-scaffold7345-snap-gene-0.33, maker-scaffold7346-augustus-gene-0.16, maker-scaffold7347-augustus-gene-0.39, maker-scaffold7347-snap-gene-0.56, maker-scaffold7347-snap-gene-2.19, maker-scaffold7349-augustus-gene-0.30, maker-scaffold7349-augustus-gene-0.31, maker-scaffold7349-augustus-gene-1.40, maker-scaffold7349-snap-gene-0.34,
maker-scaffold735-augustus-gene-0.42, maker-scaffold735-snap-gene-0.49, maker-scaffold735-snap-gene-0.55, maker-scaffold7352-snap-gene-0.38, maker-scaffold7363-augustus-gene-0.32, maker-scaffold7365-augustus-gene-0.20, maker-scaffold738-augustus-gene-0.31, maker-scaffold738-augustus-gene-1.35, maker-scaffold738-snap-gene-1.46, maker-scaffold738-snap-gene-1.51, maker-scaffold738-snap-gene-2.53, maker-scaffold7388-augustus-gene-0.45, maker-scaffold7388-augustus-gene-1.34, maker-scaffold7388-augustus-gene-1.35, maker-scaffold7388-snap-gene-0.62, maker-scaffold7388-snap-gene-2.22, maker-scaffold740-augustus-gene-0.40, maker-scaffold740-augustus-gene-1.24, maker-scaffold740-augustus-gene-1.27, maker-scaffold740-snap-gene-1.32, maker-scaffold7400-augustus-gene-0.13, maker-scaffold7403-augustus-gene-0.7, maker-scaffold7408-augustus-gene-0.35, maker-scaffold7408-augustus-gene-0.39, maker-scaffold7413-augustus-gene-0.31,
maker-scaffold7415-snap-gene-0.28, maker-scaffold7419-snap-gene-0.29, maker-scaffold7426-augustus-gene-0.11, maker-scaffold743-augustus-gene-1.35, maker-scaffold743-snap-gene-0.44, maker-scaffold7437-augustus-gene-1.26, maker-scaffold7442-snap-gene-0.5, maker-scaffold7459-snap-gene-0.3, maker-scaffold746-snap-gene-0.55, maker-scaffold7461-snap-gene-0.21, maker-scaffold7462-augustus-gene-0.34, maker-scaffold7463-snap-gene-0.22, maker-scaffold7463-snap-gene-0.23, maker-scaffold7463-snap-gene-0.24, maker-scaffold747-augustus-gene-0.35, maker-scaffold747-augustus-gene-1.28, maker-scaffold7491-augustus-gene-0.12, maker-scaffold7492-augustus-gene-0.34, maker-scaffold7499-augustus-gene-0.33, maker-scaffold75-snap-gene-0.29, maker-scaffold75-snap-gene-1.39, maker-scaffold75-snap-gene-1.40, maker-scaffold75-snap-gene-1.45, maker-scaffold750-augustus-gene-1.36, maker-scaffold750-snap-gene-1.46,
maker-scaffold7501-snap-gene-0.8, maker-scaffold7503-snap-gene-0.21, maker-scaffold7505-augustus-gene-0.31, maker-scaffold7513-snap-gene-0.5, maker-scaffold7527-augustus-gene-0.26, maker-scaffold7538-snap-gene-0.28, maker-scaffold754-augustus-gene-0.29, maker-scaffold754-snap-gene-0.33, maker-scaffold7545-augustus-gene-0.40, maker-scaffold7549-snap-gene-0.32, maker-scaffold7553-augustus-gene-0.30, maker-scaffold756-augustus-gene-0.34, maker-scaffold756-augustus-gene-1.43, maker-scaffold7562-snap-gene-0.39, maker-scaffold7562-snap-gene-0.48, maker-scaffold7587-augustus-gene-0.26, maker-scaffold759-augustus-gene-1.36, maker-scaffold7591-augustus-gene-0.38, maker-scaffold7591-snap-gene-0.41, maker-scaffold7608-snap-gene-0.36, maker-scaffold7608-snap-gene-0.40, maker-scaffold7608-snap-gene-0.41, maker-scaffold7611-augustus-gene-0.19, maker-scaffold7614-snap-gene-0.18, maker-scaffold7619-snap-gene-0.44,
maker-scaffold762-snap-gene-1.37, maker-scaffold762-snap-gene-1.39, maker-scaffold762-snap-gene-2.48, maker-scaffold763-snap-gene-1.28, maker-scaffold7631-snap-gene-0.37, maker-scaffold7636-snap-gene-0.25, maker-scaffold7646-snap-gene-0.23, maker-scaffold765-snap-gene-0.20, maker-scaffold766-snap-gene-0.51, maker-scaffold766-snap-gene-1.13, maker-scaffold7671-augustus-gene-0.3, maker-scaffold768-snap-gene-1.24, maker-scaffold768-snap-gene-1.25, maker-scaffold7686-augustus-gene-1.40, maker-scaffold7686-augustus-gene-1.42, maker-scaffold7686-augustus-gene-1.45, maker-scaffold7686-augustus-gene-1.47, maker-scaffold7686-augustus-gene-1.48, maker-scaffold7686-snap-gene-1.51, maker-scaffold7689-augustus-gene-0.47, maker-scaffold7689-augustus-gene-0.48, maker-scaffold77-augustus-gene-1.30, maker-scaffold77-snap-gene-1.39, maker-scaffold770-augustus-gene-0.43, maker-scaffold770-snap-gene-0.54,
maker-scaffold7700-snap-gene-0.36, maker-scaffold7705-snap-gene-0.30, maker-scaffold7713-augustus-gene-0.24, maker-scaffold7713-snap-gene-0.25, maker-scaffold7713-snap-gene-0.27, maker-scaffold7724-snap-gene-0.13, maker-scaffold773-augustus-gene-0.27, maker-scaffold773-augustus-gene-0.29, maker-scaffold774-snap-gene-1.34, maker-scaffold7758-snap-gene-0.17, maker-scaffold7765-augustus-gene-0.37, maker-scaffold7775-snap-gene-0.24, maker-scaffold7786-augustus-gene-1.19, maker-scaffold7786-augustus-gene-1.20, maker-scaffold7787-augustus-gene-0.28, maker-scaffold7787-augustus-gene-0.29, maker-scaffold779-snap-gene-0.37, maker-scaffold7803-snap-gene-0.11, maker-scaffold781-augustus-gene-2.30, maker-scaffold781-augustus-gene-2.31, maker-scaffold781-augustus-gene-3.40, maker-scaffold781-snap-gene-1.40, maker-scaffold781-snap-gene-2.48, maker-scaffold781-snap-gene-3.45, maker-scaffold781-snap-gene-3.46,
maker-scaffold7819-snap-gene-0.40, maker-scaffold782-augustus-gene-1.31, maker-scaffold782-snap-gene-1.34, maker-scaffold7822-snap-gene-1.14, maker-scaffold7823-augustus-gene-1.17, maker-scaffold783-augustus-gene-1.46, maker-scaffold783-augustus-gene-1.47, maker-scaffold783-augustus-gene-2.23, maker-scaffold783-snap-gene-2.27, maker-scaffold7836-augustus-gene-0.16, maker-scaffold7838-augustus-gene-0.30, maker-scaffold7842-augustus-gene-2.40, maker-scaffold7842-snap-gene-0.27, maker-scaffold785-snap-gene-0.13, maker-scaffold7856-augustus-gene-1.26, maker-scaffold7856-snap-gene-0.35, maker-scaffold786-snap-gene-2.28, maker-scaffold787-augustus-gene-0.30, maker-scaffold7871-augustus-gene-0.19, maker-scaffold7871-snap-gene-0.28, maker-scaffold7878-snap-gene-0.54, maker-scaffold7880-snap-gene-1.15, maker-scaffold7881-snap-gene-0.15, maker-scaffold7888-snap-gene-0.14, maker-scaffold7907-augustus-gene-0.5,
maker-scaffold791-snap-gene-0.26, maker-scaffold7915-snap-gene-0.12, maker-scaffold792-snap-gene-0.20, maker-scaffold7921-augustus-gene-0.25, maker-scaffold7921-augustus-gene-1.45, maker-scaffold7921-snap-gene-1.58, maker-scaffold7922-snap-gene-0.52, maker-scaffold7923-snap-gene-0.19, maker-scaffold7924-snap-gene-0.43, maker-scaffold793-augustus-gene-0.23, maker-scaffold793-snap-gene-0.25, maker-scaffold7931-augustus-gene-0.28, maker-scaffold7931-augustus-gene-1.34, maker-scaffold7931-snap-gene-1.47, maker-scaffold7931-snap-gene-2.18, maker-scaffold7931-snap-gene-2.19, maker-scaffold7932-snap-gene-0.30, maker-scaffold7938-augustus-gene-0.21, maker-scaffold7947-snap-gene-0.5, maker-scaffold7953-snap-gene-1.5, maker-scaffold7957-augustus-gene-0.29, maker-scaffold7964-augustus-gene-0.11, maker-scaffold7968-augustus-gene-1.34, maker-scaffold798-augustus-gene-0.26, maker-scaffold80-snap-gene-0.33,
maker-scaffold80-snap-gene-0.37, maker-scaffold800-snap-gene-1.24, maker-scaffold800-snap-gene-1.30, maker-scaffold8012-augustus-gene-1.36, maker-scaffold8012-augustus-gene-1.37, maker-scaffold8012-augustus-gene-1.40, maker-scaffold8018-snap-gene-0.42, maker-scaffold8018-snap-gene-1.31, maker-scaffold8020-augustus-gene-0.20, maker-scaffold803-augustus-gene-0.31, maker-scaffold803-augustus-gene-0.33, maker-scaffold8032-augustus-gene-0.18, maker-scaffold8032-snap-gene-1.35, maker-scaffold805-snap-gene-0.52, maker-scaffold805-snap-gene-0.54, maker-scaffold8050-snap-gene-0.40, maker-scaffold8050-snap-gene-1.12, maker-scaffold8062-snap-gene-0.43, maker-scaffold8073-augustus-gene-1.18, maker-scaffold8077-augustus-gene-1.35, maker-scaffold8077-snap-gene-0.38, maker-scaffold8095-snap-gene-0.45, maker-scaffold8095-snap-gene-0.50, maker-scaffold8103-augustus-gene-0.9, maker-scaffold811-augustus-gene-0.31,
maker-scaffold811-snap-gene-0.36, maker-scaffold8112-snap-gene-0.31, maker-scaffold812-snap-gene-2.39, maker-scaffold8123-augustus-gene-0.36, maker-scaffold8123-augustus-gene-0.39, maker-scaffold8123-snap-gene-0.42, maker-scaffold8125-snap-gene-0.19, maker-scaffold8154-snap-gene-0.26, maker-scaffold8157-augustus-gene-0.19, maker-scaffold8157-augustus-gene-0.20, maker-scaffold8181-augustus-gene-0.25, maker-scaffold8186-snap-gene-0.49, maker-scaffold8187-augustus-gene-0.21, maker-scaffold8193-augustus-gene-0.20, maker-scaffold8193-augustus-gene-0.21, maker-scaffold82-snap-gene-3.25, maker-scaffold8204-snap-gene-0.26, maker-scaffold821-augustus-gene-0.31, maker-scaffold821-snap-gene-0.37, maker-scaffold823-augustus-gene-0.8, maker-scaffold8230-augustus-gene-0.12, maker-scaffold8230-augustus-gene-0.14, maker-scaffold8236-augustus-gene-0.23, maker-scaffold8236-augustus-gene-1.10, maker-scaffold8237-augustus-gene-0.18,
maker-scaffold8243-snap-gene-0.10, maker-scaffold825-augustus-gene-0.23, maker-scaffold825-snap-gene-0.25, maker-scaffold825-snap-gene-0.26, maker-scaffold8257-snap-gene-0.19, maker-scaffold8261-augustus-gene-0.25, maker-scaffold8269-augustus-gene-0.40, maker-scaffold8269-augustus-gene-0.44, maker-scaffold827-augustus-gene-0.32, maker-scaffold827-snap-gene-0.45, maker-scaffold8270-snap-gene-0.46, maker-scaffold8270-snap-gene-0.54, maker-scaffold8279-snap-gene-0.37, maker-scaffold828-snap-gene-0.60, maker-scaffold8282-snap-gene-0.26, maker-scaffold8290-augustus-gene-0.24, maker-scaffold8292-snap-gene-0.40, maker-scaffold83-augustus-gene-0.28, maker-scaffold83-snap-gene-0.36, maker-scaffold8307-augustus-gene-0.25, maker-scaffold8313-augustus-gene-0.10, maker-scaffold832-augustus-gene-0.34, maker-scaffold8324-snap-gene-0.27, maker-scaffold8324-snap-gene-0.28, maker-scaffold8333-augustus-gene-0.18,
maker-scaffold8333-snap-gene-0.23, maker-scaffold8337-augustus-gene-0.16, maker-scaffold8349-augustus-gene-0.20, maker-scaffold8350-snap-gene-0.22, maker-scaffold8352-augustus-gene-0.34, maker-scaffold8358-snap-gene-0.21, maker-scaffold836-snap-gene-0.23, maker-scaffold836-snap-gene-1.13, maker-scaffold836-snap-gene-1.15, maker-scaffold8360-augustus-gene-0.30, maker-scaffold8360-snap-gene-0.36, maker-scaffold8362-snap-gene-0.11, maker-scaffold8367-augustus-gene-0.26, maker-scaffold8367-snap-gene-0.35, maker-scaffold8371-snap-gene-0.29, maker-scaffold8372-augustus-gene-0.37, maker-scaffold839-augustus-gene-0.44, maker-scaffold839-augustus-gene-1.38, maker-scaffold839-augustus-gene-1.39, maker-scaffold8394-snap-gene-0.14, maker-scaffold8398-snap-gene-0.43, maker-scaffold8402-snap-gene-0.26, maker-scaffold8403-snap-gene-0.47, maker-scaffold8404-augustus-gene-0.38, maker-scaffold8404-snap-gene-0.53,
maker-scaffold8411-augustus-gene-0.15, maker-scaffold842-snap-gene-0.11, maker-scaffold8420-augustus-gene-0.43, maker-scaffold8421-snap-gene-0.27, maker-scaffold8431-snap-gene-0.20, maker-scaffold8435-augustus-gene-0.19, maker-scaffold8435-snap-gene-0.22, maker-scaffold8438-augustus-gene-1.30, maker-scaffold8438-snap-gene-1.32, maker-scaffold8457-augustus-gene-0.26, maker-scaffold8460-snap-gene-0.25, maker-scaffold8462-snap-gene-1.34, maker-scaffold8463-snap-gene-0.49, maker-scaffold8478-augustus-gene-0.40, maker-scaffold848-augustus-gene-0.32, maker-scaffold848-augustus-gene-1.41, maker-scaffold848-snap-gene-1.50, maker-scaffold8488-snap-gene-0.12, maker-scaffold850-snap-gene-2.11, maker-scaffold8505-snap-gene-0.28, maker-scaffold8510-snap-gene-0.17, maker-scaffold8520-snap-gene-0.36, maker-scaffold8520-snap-gene-1.16, maker-scaffold8526-snap-gene-0.12, maker-scaffold853-augustus-gene-0.6,
maker-scaffold8538-snap-gene-0.27, maker-scaffold854-augustus-gene-0.35, maker-scaffold8544-snap-gene-0.36, maker-scaffold8547-augustus-gene-0.25, maker-scaffold8549-augustus-gene-0.35, maker-scaffold8554-snap-gene-1.23, maker-scaffold8564-augustus-gene-0.40, maker-scaffold857-snap-gene-0.29, maker-scaffold8591-snap-gene-0.6, maker-scaffold8596-augustus-gene-0.41, maker-scaffold8596-augustus-gene-0.42, maker-scaffold8601-augustus-gene-0.31, maker-scaffold8601-snap-gene-0.39, maker-scaffold8621-augustus-gene-0.31, maker-scaffold8623-augustus-gene-0.52, maker-scaffold8623-augustus-gene-0.53, maker-scaffold8659-snap-gene-0.10, maker-scaffold8669-augustus-gene-0.5, maker-scaffold8669-snap-gene-0.7, maker-scaffold867-augustus-gene-0.37, maker-scaffold867-augustus-gene-1.29, maker-scaffold867-snap-gene-0.45, maker-scaffold867-snap-gene-1.33, maker-scaffold867-snap-gene-2.25, maker-scaffold8674-snap-gene-0.17,
maker-scaffold8679-snap-gene-0.32, maker-scaffold8679-snap-gene-0.33, maker-scaffold868-augustus-gene-1.27, maker-scaffold868-snap-gene-1.32, maker-scaffold869-augustus-gene-0.28, maker-scaffold869-augustus-gene-0.29, maker-scaffold869-snap-gene-1.12, maker-scaffold87-augustus-gene-0.32, maker-scaffold87-augustus-gene-1.15, maker-scaffold87-snap-gene-0.36, maker-scaffold8711-augustus-gene-0.6, maker-scaffold8719-augustus-gene-0.15, maker-scaffold8746-snap-gene-0.30, maker-scaffold8749-augustus-gene-0.21, maker-scaffold8753-augustus-gene-1.10, maker-scaffold8753-snap-gene-0.32, maker-scaffold8753-snap-gene-0.36, maker-scaffold8756-snap-gene-0.17, maker-scaffold8765-augustus-gene-0.24, maker-scaffold8769-snap-gene-0.3, maker-scaffold8775-augustus-gene-0.21, maker-scaffold878-augustus-gene-0.22, maker-scaffold8780-snap-gene-0.25, maker-scaffold8780-snap-gene-0.27, maker-scaffold8794-augustus-gene-0.11,
maker-scaffold8798-snap-gene-0.20, maker-scaffold8798-snap-gene-0.21, maker-scaffold88-snap-gene-0.24, maker-scaffold88-snap-gene-0.28, maker-scaffold880-augustus-gene-1.27, maker-scaffold880-snap-gene-0.35, maker-scaffold880-snap-gene-0.38, maker-scaffold880-snap-gene-1.36, maker-scaffold8800-augustus-gene-0.41, maker-scaffold8800-augustus-gene-0.42, maker-scaffold8816-augustus-gene-0.37, maker-scaffold882-augustus-gene-0.33, maker-scaffold882-augustus-gene-0.34, maker-scaffold882-snap-gene-0.40, maker-scaffold882-snap-gene-1.56, maker-scaffold8825-snap-gene-0.45, maker-scaffold883-snap-gene-2.52, maker-scaffold8837-snap-gene-0.55, maker-scaffold884-augustus-gene-0.39, maker-scaffold884-augustus-gene-0.40, maker-scaffold884-snap-gene-0.51, maker-scaffold8847-augustus-gene-0.21, maker-scaffold8851-augustus-gene-0.14, maker-scaffold8857-snap-gene-0.6, maker-scaffold8860-augustus-gene-0.28,
maker-scaffold8860-augustus-gene-0.30, maker-scaffold8862-snap-gene-0.37, maker-scaffold8866-snap-gene-0.28, maker-scaffold8878-snap-gene-0.27, maker-scaffold8886-snap-gene-0.24, maker-scaffold8886-snap-gene-0.25, maker-scaffold89-augustus-gene-1.37, maker-scaffold8920-snap-gene-0.7, maker-scaffold8920-snap-gene-0.8, maker-scaffold8928-snap-gene-0.14, maker-scaffold8934-snap-gene-1.38, maker-scaffold8934-snap-gene-1.39, maker-scaffold8934-snap-gene-1.40, maker-scaffold8935-snap-gene-0.18, maker-scaffold8942-snap-gene-0.16, maker-scaffold895-augustus-gene-0.34, maker-scaffold8955-augustus-gene-0.8, maker-scaffold8964-snap-gene-0.39, maker-scaffold8973-snap-gene-0.33, maker-scaffold8987-augustus-gene-0.15, maker-scaffold8987-snap-gene-0.20, maker-scaffold8991-snap-gene-0.31, maker-scaffold9-augustus-gene-0.29, maker-scaffold90-augustus-gene-0.45, maker-scaffold90-snap-gene-0.50,
maker-scaffold90-snap-gene-0.57, maker-scaffold90-snap-gene-1.68, maker-scaffold9006-augustus-gene-0.24, maker-scaffold9006-snap-gene-0.25, maker-scaffold9013-augustus-gene-1.36, maker-scaffold9016-snap-gene-0.34, maker-scaffold902-snap-gene-0.52, maker-scaffold9020-snap-gene-0.21, maker-scaffold9047-augustus-gene-0.11, maker-scaffold9050-snap-gene-0.9, maker-scaffold9056-snap-gene-0.5, maker-scaffold906-augustus-gene-0.33, maker-scaffold906-augustus-gene-0.35, maker-scaffold906-augustus-gene-0.36, maker-scaffold906-snap-gene-1.29, maker-scaffold9064-augustus-gene-0.27, maker-scaffold9064-snap-gene-0.28, maker-scaffold9069-augustus-gene-0.22, maker-scaffold907-snap-gene-0.36, maker-scaffold9087-augustus-gene-0.57, maker-scaffold9087-snap-gene-0.63, maker-scaffold9092-augustus-gene-1.33, maker-scaffold9119-snap-gene-0.49, maker-scaffold913-augustus-gene-0.23, maker-scaffold913-augustus-gene-0.26,
maker-scaffold9144-augustus-gene-0.17, maker-scaffold9144-snap-gene-0.21, maker-scaffold9147-snap-gene-0.29, maker-scaffold9168-augustus-gene-0.14, maker-scaffold9168-snap-gene-0.17, maker-scaffold917-snap-gene-0.37, maker-scaffold9171-snap-gene-0.23, maker-scaffold9182-snap-gene-1.22, maker-scaffold9190-snap-gene-0.36, maker-scaffold9193-augustus-gene-0.27, maker-scaffold9197-snap-gene-0.36, maker-scaffold9204-augustus-gene-0.15, maker-scaffold9204-augustus-gene-0.16, maker-scaffold9216-snap-gene-0.30, maker-scaffold9233-snap-gene-0.14, maker-scaffold9234-snap-gene-0.30, maker-scaffold9237-augustus-gene-0.32, maker-scaffold925-augustus-gene-1.35, maker-scaffold926-augustus-gene-0.27, maker-scaffold9273-augustus-gene-0.23, maker-scaffold9276-snap-gene-0.37, maker-scaffold9292-snap-gene-0.12, maker-scaffold9292-snap-gene-0.15, maker-scaffold9300-snap-gene-0.19, maker-scaffold931-augustus-gene-0.27,
maker-scaffold931-augustus-gene-0.28, maker-scaffold931-augustus-gene-2.33, maker-scaffold9313-augustus-gene-0.23, maker-scaffold9319-snap-gene-0.38, maker-scaffold932-augustus-gene-0.31, maker-scaffold9320-snap-gene-0.36, maker-scaffold9325-snap-gene-0.13, maker-scaffold933-augustus-gene-0.32, maker-scaffold933-augustus-gene-0.35, maker-scaffold935-snap-gene-0.34, maker-scaffold9358-snap-gene-0.42, maker-scaffold9365-snap-gene-0.43, maker-scaffold9365-snap-gene-0.45, maker-scaffold937-augustus-gene-0.40, maker-scaffold9388-snap-gene-0.22, maker-scaffold939-augustus-gene-0.35, maker-scaffold939-augustus-gene-0.37, maker-scaffold94-augustus-gene-0.47, maker-scaffold940-augustus-gene-1.31, maker-scaffold940-snap-gene-0.52, maker-scaffold941-augustus-gene-1.27, maker-scaffold942-augustus-gene-2.32, maker-scaffold942-snap-gene-0.32, maker-scaffold942-snap-gene-2.45, maker-scaffold9425-augustus-gene-0.10,
maker-scaffold944-augustus-gene-1.37, maker-scaffold944-augustus-gene-1.39, maker-scaffold944-snap-gene-0.20, maker-scaffold9444-augustus-gene-0.25, maker-scaffold9444-snap-gene-0.29, maker-scaffold9457-snap-gene-0.7, maker-scaffold9464-snap-gene-0.16, maker-scaffold9480-snap-gene-0.28, maker-scaffold9493-augustus-gene-0.13, maker-scaffold9503-snap-gene-0.12, maker-scaffold9516-augustus-gene-0.43, maker-scaffold9516-augustus-gene-0.50, maker-scaffold9522-snap-gene-0.10, maker-scaffold9539-augustus-gene-0.42, maker-scaffold954-augustus-gene-0.45, maker-scaffold954-snap-gene-0.54, maker-scaffold9546-snap-gene-0.7, maker-scaffold955-snap-gene-1.51, maker-scaffold955-snap-gene-2.59, maker-scaffold9553-augustus-gene-0.26, maker-scaffold957-snap-gene-0.45, maker-scaffold957-snap-gene-0.49, maker-scaffold958-augustus-gene-0.37, maker-scaffold9586-snap-gene-0.12, maker-scaffold9597-snap-gene-0.5,
maker-scaffold960-augustus-gene-1.29, maker-scaffold960-augustus-gene-1.30, maker-scaffold9611-augustus-gene-0.24, maker-scaffold9611-augustus-gene-0.26, maker-scaffold9623-snap-gene-0.32, maker-scaffold9643-augustus-gene-0.14, maker-scaffold9643-snap-gene-0.20, maker-scaffold9647-augustus-gene-0.21, maker-scaffold9647-augustus-gene-0.23, maker-scaffold9653-augustus-gene-0.13, maker-scaffold9656-snap-gene-0.9, maker-scaffold9657-snap-gene-0.14, maker-scaffold966-augustus-gene-0.28, maker-scaffold966-augustus-gene-0.31, maker-scaffold9678-snap-gene-0.18, maker-scaffold9682-snap-gene-0.26, maker-scaffold969-snap-gene-0.18, maker-scaffold9699-snap-gene-0.20, maker-scaffold97-augustus-gene-0.18, maker-scaffold97-augustus-gene-0.20, maker-scaffold9716-augustus-gene-0.16, maker-scaffold972-snap-gene-1.27, maker-scaffold9725-snap-gene-0.28, maker-scaffold973-augustus-gene-2.21, maker-scaffold973-augustus-gene-3.37,
maker-scaffold973-snap-gene-0.33, maker-scaffold973-snap-gene-1.27, maker-scaffold9736-augustus-gene-0.7, maker-scaffold9738-augustus-gene-0.23, maker-scaffold974-augustus-gene-0.42, maker-scaffold974-augustus-gene-1.32, maker-scaffold974-snap-gene-0.47, maker-scaffold974-snap-gene-0.53, maker-scaffold9740-snap-gene-0.15, maker-scaffold9748-augustus-gene-0.7, maker-scaffold977-snap-gene-0.36, maker-scaffold977-snap-gene-0.37, maker-scaffold9774-augustus-gene-0.19, maker-scaffold9775-snap-gene-0.39, maker-scaffold979-augustus-gene-0.42, maker-scaffold979-augustus-gene-0.43, maker-scaffold979-snap-gene-0.48, maker-scaffold9806-augustus-gene-0.27, maker-scaffold981-augustus-gene-1.32, maker-scaffold982-snap-gene-0.44, maker-scaffold982-snap-gene-0.45, maker-scaffold9823-snap-gene-0.16, maker-scaffold9829-snap-gene-0.10, maker-scaffold983-augustus-gene-0.41, maker-scaffold9831-snap-gene-0.23,
maker-scaffold9831-snap-gene-0.25, maker-scaffold984-snap-gene-1.48, maker-scaffold985-augustus-gene-0.25, maker-scaffold985-snap-gene-0.28, maker-scaffold9860-snap-gene-0.33, maker-scaffold9869-snap-gene-0.32, maker-scaffold9872-augustus-gene-0.29, maker-scaffold9874-augustus-gene-0.7, maker-scaffold988-augustus-gene-0.38, maker-scaffold988-snap-gene-0.44, maker-scaffold988-snap-gene-1.48, maker-scaffold9888-augustus-gene-0.4, maker-scaffold9896-snap-gene-0.40, maker-scaffold9896-snap-gene-1.42, maker-scaffold99-augustus-gene-1.38, maker-scaffold99-augustus-gene-1.41, maker-scaffold99-snap-gene-1.45, maker-scaffold991-snap-gene-1.32, maker-scaffold9910-augustus-gene-0.15, maker-scaffold9910-augustus-gene-0.16, maker-scaffold9926-augustus-gene-0.46, maker-scaffold9947-snap-gene-0.28, maker-scaffold9950-augustus-gene-0.7, maker-scaffold9952-snap-gene-0.16, maker-scaffold9955-augustus-gene-0.23,
maker-scaffold9970-snap-gene-0.30, maker-scaffold9970-snap-gene-0.31, maker-scaffold9972-augustus-gene-0.46, maker-scaffold9975-snap-gene-0.52, snap_masked-C8373561-abinit-gene-0.1, snap_masked-C8398439-abinit-gene-0.1, snap_masked-C8415293-abinit-gene-0.1, snap_masked-C8470759-abinit-gene-0.1, snap_masked-C8473773-abinit-gene-0.1, snap_masked-C8477825-abinit-gene-0.1, snap_masked-C8506019-abinit-gene-0.1, snap_masked-C8509727-abinit-gene-0.1, snap_masked-scaffold10003-abinit-gene-0.4, snap_masked-scaffold1004-abinit-gene-0.34, snap_masked-scaffold10043-abinit-gene-0.4, snap_masked-scaffold1005-abinit-gene-0.11, snap_masked-scaffold1008-abinit-gene-1.12, snap_masked-scaffold1008-abinit-gene-1.20, snap_masked-scaffold1012-abinit-gene-0.33, snap_masked-scaffold10133-abinit-gene-0.33, snap_masked-scaffold10177-abinit-gene-0.10, snap_masked-scaffold10177-abinit-gene-0.5, snap_masked-scaffold1028-abinit-gene-1.21, snap_masked-scaffold10291-abinit-gene-0.21, snap_masked-scaffold10297-abinit-gene-0.16,
snap_masked-scaffold10416-abinit-gene-0.16, snap_masked-scaffold10437-abinit-gene-0.17, snap_masked-scaffold10442-abinit-gene-0.3, snap_masked-scaffold10443-abinit-gene-0.1, snap_masked-scaffold105-abinit-gene-4.18, snap_masked-scaffold105-abinit-gene-5.33, snap_masked-scaffold1051-abinit-gene-0.37, snap_masked-scaffold1052-abinit-gene-1.23, snap_masked-scaffold1052-abinit-gene-1.33, snap_masked-scaffold10560-abinit-gene-1.8, snap_masked-scaffold106-abinit-gene-0.10, snap_masked-scaffold1064-abinit-gene-1.28, snap_masked-scaffold1067-abinit-gene-1.25, snap_masked-scaffold1067-abinit-gene-1.33, snap_masked-scaffold1068-abinit-gene-0.13, snap_masked-scaffold10721-abinit-gene-0.12, snap_masked-scaffold10732-abinit-gene-0.3, snap_masked-scaffold1083-abinit-gene-3.16, snap_masked-scaffold1088-abinit-gene-0.3, snap_masked-scaffold109-abinit-gene-0.26, snap_masked-scaffold10916-abinit-gene-0.10, snap_masked-scaffold10960-abinit-gene-1.28, snap_masked-scaffold11-abinit-gene-0.6, snap_masked-scaffold110-abinit-gene-1.15, snap_masked-scaffold1101-abinit-gene-1.28,
snap_masked-scaffold1110-abinit-gene-0.8, snap_masked-scaffold1118-abinit-gene-2.20, snap_masked-scaffold1123-abinit-gene-0.4, snap_masked-scaffold11235-abinit-gene-0.5, snap_masked-scaffold11235-abinit-gene-0.9, snap_masked-scaffold11304-abinit-gene-0.4, snap_masked-scaffold11367-abinit-gene-0.23, snap_masked-scaffold11367-abinit-gene-0.26, snap_masked-scaffold11395-abinit-gene-0.1, snap_masked-scaffold1142-abinit-gene-1.20, snap_masked-scaffold11489-abinit-gene-0.7, snap_masked-scaffold11497-abinit-gene-0.8, snap_masked-scaffold115-abinit-gene-0.24, snap_masked-scaffold1152-abinit-gene-2.28, snap_masked-scaffold1154-abinit-gene-0.12, snap_masked-scaffold116-abinit-gene-1.12, snap_masked-scaffold1171-abinit-gene-0.15, snap_masked-scaffold118-abinit-gene-1.41, snap_masked-scaffold11835-abinit-gene-0.11, snap_masked-scaffold11899-abinit-gene-0.13, snap_masked-scaffold119-abinit-gene-0.9, snap_masked-scaffold119-abinit-gene-1.14, snap_masked-scaffold11922-abinit-gene-0.17, snap_masked-scaffold1197-abinit-gene-2.22, snap_masked-scaffold1201-abinit-gene-2.21,
snap_masked-scaffold12082-abinit-gene-0.25, snap_masked-scaffold12102-abinit-gene-0.9, snap_masked-scaffold12157-abinit-gene-0.9, snap_masked-scaffold12170-abinit-gene-0.11, snap_masked-scaffold1219-abinit-gene-0.18, snap_masked-scaffold1219-abinit-gene-0.20, snap_masked-scaffold12217-abinit-gene-0.4, snap_masked-scaffold12258-abinit-gene-0.4, snap_masked-scaffold1239-abinit-gene-0.17, snap_masked-scaffold12490-abinit-gene-0.22, snap_masked-scaffold12549-abinit-gene-0.1, snap_masked-scaffold12589-abinit-gene-0.4, snap_masked-scaffold1265-abinit-gene-0.19, snap_masked-scaffold1277-abinit-gene-0.17, snap_masked-scaffold1278-abinit-gene-0.24, snap_masked-scaffold1280-abinit-gene-0.27, snap_masked-scaffold12946-abinit-gene-0.14, snap_masked-scaffold1302-abinit-gene-3.7, snap_masked-scaffold1305-abinit-gene-0.18, snap_masked-scaffold1305-abinit-gene-0.29, snap_masked-scaffold1316-abinit-gene-0.27, snap_masked-scaffold13328-abinit-gene-0.1, snap_masked-scaffold1344-abinit-gene-1.31, snap_masked-scaffold1346-abinit-gene-0.23, snap_masked-scaffold1346-abinit-gene-2.32
